superpathway of gluconate degradation

Organism: Sorghum bicolor
Source: SorghumCyc 1.0.1 (computationally predicted pathway/genome database)

Reaction steps:
1. ATP + gluconate => 6-phospho-D-gluconate + ADP (EC 2.7.1.12; GLUCONOKIN-RXN)
   enzyme: gluconokinase, encoded by Sb10g001210.1 (SB10G001210.1), Sb10g001200.1 (SB10G001200.1)
2. 6-phospho-D-gluconate + NAD(P)+ => D-ribulose-5-phosphate + CO2 + NAD(P)H (EC 1.1.1.44; 6PGLUCONDEHYDROG-RXN)
   enzyme: 2-hydroxy-3-oxopropionate reductase, putative, expressed, encoded by Sb03g025830.1 (SB03G025830.1), Sb04g023180.1 (SB04G023180.1)
   enzyme: 3-hydroxyisobutyrate dehydrogenase, mitochondrial precursor, putative, expressed, encoded by Sb03g034190.1 (SB03G034190.1), Sb10g027170.1 (SB10G027170.1), Sb10g027170.2 (SB10G027170.2), Sb09g028640.1 (SB09G028640.1)
   enzyme: unnamed (annotated "PENTOSE-P-PWY"), encoded by Sb03g045690.1 (SB03G045690.1), Sb10g009360.1 (SB10G009360.1)
   enzyme: 6-phosphogluconate dehydrogenase, decarboxylating, putative, expressed, encoded by Sb10g001050.1 (SB10G001050.1), Sb10g001050.2 (SB10G001050.2), Sb05g016740.1 (SB05G016740.1)
3. D-ribulose-5-phosphate => D-ribose-5-phosphate (EC 5.3.1.6; RIB5PISOM-RXN)
   enzyme: monocopper oxidase-like protein SKS1 precursor, putative, expressed, encoded by Sb03g009410.1 (SB03G009410.1), Sb01g039690.1 (SB01G039690.1), Sb03g028920.1 (SB03G028920.1), Sb03g038030.1 (SB03G038030.1), Sb03g038550.1 (SB03G038550.1), Sb03g039520.1 (SB03G039520.1), Sb03g039530.1 (SB03G039530.1), Sb03g039570.1 (SB03G039570.1), Sb03g039960.1 (SB03G039960.1), Sb03g039970.1 (SB03G039970.1), Sb03g039980.1 (SB03G039980.1), Sb03g040848.1 (SB03G040848.1), Sb02g000300.1 (SB02G000300.1), Sb02g004280.1 (SB02G004280.1), Sb02g004280.2 (SB02G004280.2), Sb02g004525.1 (SB02G004525.1), Sb02g008720.1 (SB02G008720.1), Sb02g011996.1 (SB02G011996.1), Sb0012s004320.1 (SB0012S004320.1), Sb0011s005440.1 (SB0011S005440.1), Sb01g023130.1 (SB01G023130.1), Sb10g023023.1 (SB10G023023.1), Sb10g030340.1 (SB10G030340.1), Sb09g022460.1 (SB09G022460.1), Sb09g022510.1 (SB09G022510.1), Sb08g000720.1 (SB08G000720.1), Sb08g008672.1 (SB08G008672.1), Sb08g011530.1 (SB08G011530.1), Sb08g018730.1 (SB08G018730.1), Sb07g005900.1 (SB07G005900.1), Sb07g025585.1 (SB07G025585.1), Sb07g028153.1 (SB07G028153.1), Sb05g000680.1 (SB05G000680.1), Sb05g002760.1 (SB05G002760.1), Sb05g021890.1 (SB05G021890.1), Sb05g021895.1 (SB05G021895.1), Sb05g022480.1 (SB05G022480.1), Sb05g025570.1 (SB05G025570.1), Sb05g025655.1 (SB05G025655.1), Sb05g026020.1 (SB05G026020.1), Sb05g026630.1 (SB05G026630.1), Sb04g003280.1 (SB04G003280.1), Sb04g025630.1 (SB04G025630.1), Sb04g027850.1 (SB04G027850.1), Sb04g027860.1 (SB04G027860.1), Sb01g038130.1 (SB01G038130.1), Sb04g034610.1 (SB04G034610.1), Sb04g034620.1 (SB04G034620.1)
   enzyme: ribose-5-phosphate isomerase, encoded by Sb04g002450.1 (SB04G002450.1), Sb03g024040.1 (SB03G024040.1), Sb03g000480.1 (SB03G000480.1), Sb02g042220.1 (SB02G042220.1), Sb02g035600.3 (SB02G035600.3), Sb02g035600.2 (SB02G035600.2), Sb02g035600.1 (SB02G035600.1), Sb02g035590.1 (SB02G035590.1), Sb02g012320.1 (SB02G012320.1), Sb01g047500.1 (SB01G047500.1), Sb01g035370.1 (SB01G035370.1), Sb01g028700.1 (SB01G028700.1), Sb01g019850.1 (SB01G019850.1), Sb01g006250.1 (SB01G006250.1), Sb01g006240.1 (SB01G006240.1)
[Entner-Doudoroff pathway I]
4. 6-phospho-D-gluconate => 2-keto-3-deoxy-6-phospho-gluconate + H2O (EC 4.2.1.12; PGLUCONDEHYDRAT-RXN)
   enzyme: phosphogluconate dehydratase, encoded by Sb07g024070.1 (SB07G024070.1)
5. 2-keto-3-deoxy-6-phospho-gluconate => D-glyceraldehyde-3-phosphate + pyruvate (EC 4.1.2.14; KDPGALDOL-RXN)
   no enzyme is linked to this step in the database

Genes (77): Sb10g001210.1, Sb10g001200.1, Sb03g025830.1, Sb03g034190.1, Sb03g045690.1, Sb10g001050.1, Sb10g001050.2, Sb10g009360.1, Sb10g027170.1, Sb10g027170.2, Sb09g028640.1, Sb05g016740.1, Sb04g023180.1, Sb03g009410.1, Sb01g039690.1, Sb03g028920.1, Sb03g038030.1, Sb03g038550.1, Sb03g039520.1, Sb03g039530.1, Sb03g039570.1, Sb03g039960.1, Sb03g039970.1, Sb03g039980.1, Sb03g040848.1, Sb02g000300.1, Sb02g004280.1, Sb02g004280.2, Sb02g004525.1, Sb02g008720.1, Sb02g011996.1, Sb04g002450.1, Sb03g024040.1, Sb03g000480.1, Sb02g042220.1, Sb02g035600.3, Sb02g035600.2, Sb02g035600.1, Sb02g035590.1, Sb02g012320.1, Sb01g047500.1, Sb01g035370.1, Sb01g028700.1, Sb01g019850.1, Sb01g006250.1, Sb01g006240.1, Sb0012s004320.1, Sb0011s005440.1, Sb01g023130.1, Sb10g023023.1, Sb10g030340.1, Sb09g022460.1, Sb09g022510.1, Sb08g000720.1, Sb08g008672.1, Sb08g011530.1, Sb08g018730.1, Sb07g005900.1, Sb07g025585.1, Sb07g028153.1, Sb05g000680.1, Sb05g002760.1, Sb05g021890.1, Sb05g021895.1, Sb05g022480.1, Sb05g025570.1, Sb05g025655.1, Sb05g026020.1, Sb05g026630.1, Sb04g003280.1, Sb04g025630.1, Sb04g027850.1, Sb04g027860.1, Sb01g038130.1, Sb04g034610.1, Sb04g034620.1, Sb07g024070.1

Identifier: GLUCONSUPER-PWY
Synonyms: superpathway of gluconate utilization
Sub-pathways: Entner-Doudoroff pathway I
Evidence: computational
